Reactions with no subsystem in Aeromonas bestiarum (part 3 of 3)
Subsystem of Aeromonas_bestiarum_S19_bc19_testmultiplegenomes (TheMEMOLab/SalmonMicrobialGenomeAtlas_SMGA), a genome-scale metabolic model of Aeromonas bestiarum. It holds 313 reactions and 255 genes.

217. isopentadecanoyl CDPdiacylglycerol serine O phosphatidyltransferase (R_rxn10229), EC 2.7.8.8
   L-Serine + cdpdipdecg → 2 H+ + CMP + psi15  (cytosol)
   Genes: Aeromonas_bestiarum_S19_bc19__testmultiplegenomes.RAST.CDS.1943

218. isopentadecanoyl phosphatidylserine decarboxylase (R_rxn10235), EC 4.1.1.65
   2 H+ + psi15 → CO2 + pei15  (cytosol)
   Genes: Aeromonas_bestiarum_S19_bc19__testmultiplegenomes.RAST.CDS.1491 or Aeromonas_bestiarum_S19_bc19__testmultiplegenomes.RAST.CDS.2602

219. anteisopentadecanoyl CDPdiacylglycerol serine O phosphatidyltransferase (R_rxn10230), EC 2.7.8.8
   L-Serine + cdpdaipdecg → 2 H+ + CMP + psai15  (cytosol)
   Genes: Aeromonas_bestiarum_S19_bc19__testmultiplegenomes.RAST.CDS.1943

220. anteisopentadecanoyl phosphatidylserine decarboxylase (R_rxn10236), EC 4.1.1.65
   2 H+ + psai15 → CO2 + peai15  (cytosol)
   Genes: Aeromonas_bestiarum_S19_bc19__testmultiplegenomes.RAST.CDS.2602 or Aeromonas_bestiarum_S19_bc19__testmultiplegenomes.RAST.CDS.1491

221. isohexadecanoyl CDPdiacylglycerol serine O phosphatidyltransferase (R_rxn10231), EC 2.7.8.8
   L-Serine + cdpdihdecg → 2 H+ + CMP + psi16  (cytosol)
   Genes: Aeromonas_bestiarum_S19_bc19__testmultiplegenomes.RAST.CDS.1943

222. isohexadecanoyl phosphatidylserine decarboxylase (R_rxn10237), EC 4.1.1.65
   2 H+ + psi16 → CO2 + pei16  (cytosol)
   Genes: Aeromonas_bestiarum_S19_bc19__testmultiplegenomes.RAST.CDS.1491 or Aeromonas_bestiarum_S19_bc19__testmultiplegenomes.RAST.CDS.2602

223. CDP diacylglycerol synthetase n C14 0 (R_rxn08307), EC 2.7.7.41
   CTP + 1,2-ditetradecanoyl-sn-glycerol 3-phosphate → H+ + Diphosphate + CDP-1,2-ditetradecanoylglycerol  (cytosol)
   Genes: Aeromonas_bestiarum_S19_bc19__testmultiplegenomes.RAST.CDS.2948

224. myristoyl CoA hydrolase (R_rxn08441), EC 3.1.2.2
   H2O + Tetradecanoyl-CoA (n-C14:0CoA) → H+ + CoA + Tetradecanoate (n-C14:0)  (cytosol)
   Genes: Aeromonas_bestiarum_S19_bc19__testmultiplegenomes.RAST.CDS.3324

225. 3 Oxooctodecanoyl ACP malonyl acyl carrier protein C acyltransferase decarboxylating (R_rxn05460), EC 2.3.1.0
   Palmitoyl-ACP (n-C16:0ACP) + Malonyl-[acyl-carrier protein] → CO2 + ACP + 3ooctdecACP  (cytosol)
   Genes: Aeromonas_bestiarum_S19_bc19__testmultiplegenomes.RAST.CDS.4402 or Aeromonas_bestiarum_S19_bc19__testmultiplegenomes.RAST.CDS.4102 or Aeromonas_bestiarum_S19_bc19__testmultiplegenomes.RAST.CDS.2667 or Aeromonas_bestiarum_S19_bc19__testmultiplegenomes.RAST.CDS.2654

226. 3 Hydroxyoctodecanoyl ACP NADP plus oxidoreductase (R_rxn05461), EC 1.1.1.0
   H+ + NADPH + 3ooctdecACP ⇌ NADP+ + 3hoctdecACP  (cytosol)
   Genes: Aeromonas_bestiarum_S19_bc19__testmultiplegenomes.RAST.CDS.4104

227. trans Octodec 2 enoyl ACP hydro lyase (R_rxn05462), EC 4.2.1.0
   3hoctdecACP ⇌ H2O + Trans-octadec-2-enoyl-[acyl-carrier protein]  (cytosol)
   Genes: Aeromonas_bestiarum_S19_bc19__testmultiplegenomes.RAST.CDS.2955

228. 3 hydroxyacyl acyl carrier protein dehydratase n C18 0 (R_rxn07979), EC 4.2.1.61
   (R)-3-Hydroxyoctadecanoyl-[acyl-carrier protein] ⇌ H2O + Trans-octadec-2-enoyl-[acyl-carrier protein]  (cytosol)
   Genes: Aeromonas_bestiarum_S19_bc19__testmultiplegenomes.RAST.CDS.2955

229. iron III dicitrate transport via ABC system (R_rxn05557)
   ATP [cytosol] + H2O [cytosol] + 2 Citrate [extracellular space] + Iron (Fe3+) [extracellular space] → H+ [cytosol] + ADP [cytosol] + Phosphate [cytosol] + Iron (Fe3+) [cytosol] + 2 Citrate [cytosol]
   Genes: Aeromonas_bestiarum_S19_bc19__testmultiplegenomes.RAST.CDS.3949 or Aeromonas_bestiarum_S19_bc19__testmultiplegenomes.RAST.CDS.3778

230. aldehyde dehydrogenase glyoxylate NAD (R_rxn05734)
   H2O + NAD+ + Glyoxylate ⇌ 2 H+ + NADH + Oxalate  (cytosol)
   Genes: Aeromonas_bestiarum_S19_bc19__testmultiplegenomes.RAST.CDS.1895 or Aeromonas_bestiarum_S19_bc19__testmultiplegenomes.RAST.CDS.277 or Aeromonas_bestiarum_S19_bc19__testmultiplegenomes.RAST.CDS.3018

231. aldehyde dehydrogenase aminoacetaldehyde NAD (R_rxn05735)
   H2O + NAD+ + Aminoacetaldehyde → 2 H+ + NADH + Glycine  (cytosol)
   Genes: Aeromonas_bestiarum_S19_bc19__testmultiplegenomes.RAST.CDS.277 or Aeromonas_bestiarum_S19_bc19__testmultiplegenomes.RAST.CDS.1895 or Aeromonas_bestiarum_S19_bc19__testmultiplegenomes.RAST.CDS.3018

232. hydrogen ferredoxin oxidoreductase (R_rxn05759), EC 1.12.7.2, 1.12.99.-
   2 H+ + 2 Reduced ferredoxin ⇌ Hydrogen + 2 Oxidized ferredoxin  (cytosol)
   Genes: Aeromonas_bestiarum_S19_bc19__testmultiplegenomes.RAST.CDS.3527 or Aeromonas_bestiarum_S19_bc19__testmultiplegenomes.RAST.CDS.3526 or Aeromonas_bestiarum_S19_bc19__testmultiplegenomes.RAST.CDS.1068

233. Ferredoxin NADP plus oxidoreductase (R_rxn05937), EC 1.18.1.2
   H+ + NADP+ + Reduced ferredoxin → NADPH + Oxidized ferredoxin  (cytosol)
   Genes: Aeromonas_bestiarum_S19_bc19__testmultiplegenomes.RAST.CDS.1009

234. pyruvate ferredoxin oxidoreductase (R_rxn05938), EC 1.2.7.1
   H+ + CO2 + Acetyl-CoA + Reduced ferredoxin → Pyruvate + CoA + Oxidized ferredoxin  (cytosol)
   Genes: Aeromonas_bestiarum_S19_bc19__testmultiplegenomes.RAST.CDS.540 or Aeromonas_bestiarum_S19_bc19__testmultiplegenomes.RAST.CDS.292

235. protein dithiol NADP plus oxidoreductase (R_rxn06526), EC 1.8.1.8
   NADP+ + prodthl ⇌ H+ + NADPH + prodslfd  (cytosol)
   Genes: Aeromonas_bestiarum_S19_bc19__testmultiplegenomes.RAST.CDS.928

236. GcpE protein nuclear gene for chloroplast product (R_rxn06991), EC 1.17.4.3
   2-C-methyl-D-erythritol 2,4-cyclodiphosphate + prodthl → H2O + 1-hydroxy-2-methyl-2-(E)-butenyl 4-diphosphate + prodslfd  (cytosol)
   Genes: unknown gene

237. 3 hydroxyacyl acyl carrier protein dehydratase n C12 1 (R_rxn07976), EC 4.2.1.61
   (R)-3-hydroxy-cis-dodec-5-enoyl-[acyl-carrier protein] ⇌ H2O + Trans-3-cis-5-dodecenoyl-[acyl-carrier protein]  (cytosol)
   Genes: Aeromonas_bestiarum_S19_bc19__testmultiplegenomes.RAST.CDS.4070 or Aeromonas_bestiarum_S19_bc19__testmultiplegenomes.RAST.CDS.2955

238. 3 hydroxyacyl acyl carrier protein dehydratase n C14 1 (R_rxn07977), EC 4.2.1.61
   (R)-3-hydroxy-cis-myristol-7-eoyl-[acyl-carrier protein] ⇌ H2O + Trans-3-cis-7-myristoleoyl-[acyl-carrier protein]  (cytosol)
   Genes: Aeromonas_bestiarum_S19_bc19__testmultiplegenomes.RAST.CDS.2955 or Aeromonas_bestiarum_S19_bc19__testmultiplegenomes.RAST.CDS.4070

239. 3 hydroxyacyl acyl carrier protein dehydratase n C16 1 (R_rxn07978), EC 4.2.1.61
   (R)-3-hydroxy-cis-palm-9-eoyl-[acyl-carrier protein] ⇌ H2O + Trans-3-cis-9-palmitoleoyl-[acyl-carrier protein]  (cytosol)
   Genes: Aeromonas_bestiarum_S19_bc19__testmultiplegenomes.RAST.CDS.4070

240. 3 hydroxyacyl acyl carrier protein dehydratase n C18 1 (R_rxn07980), EC 4.2.1.61
   (R)-3-hydroxy-cis-vacc-11-enoyl-[acyl-carrier protein] ⇌ H2O + Trans-3-cis-11-vacceoyl-[acyl-carrier protein]  (cytosol)
   Genes: Aeromonas_bestiarum_S19_bc19__testmultiplegenomes.RAST.CDS.4070

241. 3 hydroxyacyl acyl carrier protein dehydratase n C4 0 (R_rxn07981), EC 4.2.1.58
   (3R)-3-Hydroxyacyl-[acyl-carrier protein] ⇌ H2O + But-2-enoyl-[acyl-carrier protein]  (cytosol)
   Genes: Aeromonas_bestiarum_S19_bc19__testmultiplegenomes.RAST.CDS.4070

242. N Acetyl D glucosamineanhydrousN Acetylmuramyl tripeptide amidase periplasm (R_rxn08073)
   H2O + N-Acetyl-D-glucosamine(anhydrous)N-Acetylmuramyl-tripeptide ⇌ L-alanine-D-glutamate-meso-2,6-diaminoheptanedioate + N-Acetyl-D-glucosamine(anhydrous)N-Acetylmuramic acid  (cytosol)
   Genes: (Aeromonas_bestiarum_S19_bc19__testmultiplegenomes.RAST.CDS.899 or Aeromonas_bestiarum_S19_bc19__testmultiplegenomes.RAST.CDS.1237) or (Aeromonas_bestiarum_S19_bc19__testmultiplegenomes.RAST.CDS.899 or Aeromonas_bestiarum_S19_bc19__testmultiplegenomes.RAST.CDS.795 or Aeromonas_bestiarum_S19_bc19__testmultiplegenomes.RAST.CDS.794)

243. anhydrous N Acetylmuramyl tripeptide amidase (R_rxn08123)
   H2O + 1,6-anhydrous-N-Acetylmuramyl-tripeptide ⇌ L-alanine-D-glutamate-meso-2,6-diaminoheptanedioate + 1,6-anhydrous-N-Acetylmuramate  (cytosol)
   Genes: (Aeromonas_bestiarum_S19_bc19__testmultiplegenomes.RAST.CDS.1237 or Aeromonas_bestiarum_S19_bc19__testmultiplegenomes.RAST.CDS.899) or (Aeromonas_bestiarum_S19_bc19__testmultiplegenomes.RAST.CDS.794 or Aeromonas_bestiarum_S19_bc19__testmultiplegenomes.RAST.CDS.795 or Aeromonas_bestiarum_S19_bc19__testmultiplegenomes.RAST.CDS.899)

244. anhydrous N Acetylmuramyl tetrapeptide amidase (R_rxn08124)
   H2O + 1,6-anhydrous-N-Acetylmuramyl-tetrapeptide ⇌ 1,6-anhydrous-N-Acetylmuramate + L-alanine-D-glutamate-meso-2,6-diaminoheptanedioate-D-alanine  (cytosol)
   Genes: (Aeromonas_bestiarum_S19_bc19__testmultiplegenomes.RAST.CDS.899 or Aeromonas_bestiarum_S19_bc19__testmultiplegenomes.RAST.CDS.1237) or (Aeromonas_bestiarum_S19_bc19__testmultiplegenomes.RAST.CDS.794 or Aeromonas_bestiarum_S19_bc19__testmultiplegenomes.RAST.CDS.899 or Aeromonas_bestiarum_S19_bc19__testmultiplegenomes.RAST.CDS.795)

245. UDP N acetylmuramate L alanyl gamma D glutamyl meso diaminopimelate D alanine ligase (R_rxn09360)
   ATP + UDP-N-acetylmuramate + L-alanine-D-glutamate-meso-2,6-diaminoheptanedioate-D-alanine → H+ + ADP + Phosphate + UDP-N-acetylmuramoyl-L-alanyl-D-gamma-glutamyl-meso-2,6-diaminopimelate-D-alanine  (cytosol)
   Genes: Aeromonas_bestiarum_S19_bc19__testmultiplegenomes.RAST.CDS.2519

246. 1 6 anhydrous N Acetylmuramate kinase (R_rxn08136)
   ATP + H2O + 1,6-anhydrous-N-Acetylmuramate → ADP + N-acetylmuramate 6-phosphate  (cytosol)
   Genes: Aeromonas_bestiarum_S19_bc19__testmultiplegenomes.RAST.CDS.487

247. 4 amino 2 methyl 5 phosphomethylpyrimidine synthetase (R_rxn08131)
   H2O + NAD+ + 5-amino-1-(5-phospho-D-ribosyl)imidazole ⇌ 4 H+ + NADH + 2 Formate + 4-Amino-2-methyl-5-phosphomethylpyrimidine  (cytosol)
   Genes: Aeromonas_bestiarum_S19_bc19__testmultiplegenomes.RAST.CDS.2098

248. P1 P5 bis5 adenosylpentaphosphate nucleotidohydrolase ATP forming (R_rxn08137), EC 3.6.1.61
   H2O + P1,P5-Bis(5'-adenosyl) pentaphosphate ⇌ ATP + ADP  (cytosol)
   Genes: Aeromonas_bestiarum_S19_bc19__testmultiplegenomes.RAST.CDS.773

249. L allo threonine dehydrogenase (R_rxn08172)
   NADP+ + L-Allo-threonine ⇌ H+ + NADPH + L-2-Amino-3-oxobutanoate  (cytosol)
   Genes: Aeromonas_bestiarum_S19_bc19__testmultiplegenomes.RAST.CDS.2164

250. diacylglycerol kinase n C12 0 (R_rxn08294), EC 2.7.1.107
   ATP + 1,2-Diacyl-sn-glycerol (didodecanoyl, n-C12:0) → ADP + 1,2-didodecanoyl-sn-glycerol 3-phosphate  (cytosol)
   Genes: Aeromonas_bestiarum_S19_bc19__testmultiplegenomes.RAST.CDS.3518

251. CDP diacylglycerol synthetase n C12 0 (R_rxn08306), EC 2.7.7.41
   CTP + 1,2-didodecanoyl-sn-glycerol 3-phosphate → H+ + Diphosphate + CDP-1,2-didodecanoylglycerol  (cytosol)
   Genes: Aeromonas_bestiarum_S19_bc19__testmultiplegenomes.RAST.CDS.2948

252. diacylglycerol kinase n C14 0 (R_rxn08295), EC 2.7.1.107
   ATP + 1,2-Diacyl-sn-glycerol (ditetradecanoyl, n-C14:0) → ADP + 1,2-ditetradecanoyl-sn-glycerol 3-phosphate  (cytosol)
   Genes: Aeromonas_bestiarum_S19_bc19__testmultiplegenomes.RAST.CDS.3518

253. diacylglycerol kinase n C14 1 (R_rxn08296), EC 2.7.1.107
   ATP + 1,2-Diacyl-sn-glycerol (ditetradec-7-enoyl, n-C14:1) → ADP + 1,2-ditetradec-7-enoyl-sn-glycerol 3-phosphate  (cytosol)
   Genes: Aeromonas_bestiarum_S19_bc19__testmultiplegenomes.RAST.CDS.3518

254. CDP diacylglycerol synthetase n C14 1 (R_rxn08308), EC 2.7.7.41
   CTP + 1,2-ditetradec-7-enoyl-sn-glycerol 3-phosphate → H+ + Diphosphate + CDP-1,2-ditetradec-7-enoylglycerol  (cytosol)
   Genes: Aeromonas_bestiarum_S19_bc19__testmultiplegenomes.RAST.CDS.2948

255. diacylglycerol kinase n C16 0 (R_rxn08297), EC 2.7.1.107
   ATP + 1,2-Diacyl-sn-glycerol (dihexadecanoyl, n-C16:0) → ADP + 1,2-dihexadecanoyl-sn-glycerol 3-phosphate  (cytosol)
   Genes: Aeromonas_bestiarum_S19_bc19__testmultiplegenomes.RAST.CDS.3518

256. CDP diacylglycerol synthetase n C16 0 (R_rxn08309), EC 2.7.7.41
   CTP + 1,2-dihexadecanoyl-sn-glycerol 3-phosphate → H+ + Diphosphate + CDP-1,2-dihexadecanoylglycerol  (cytosol)
   Genes: Aeromonas_bestiarum_S19_bc19__testmultiplegenomes.RAST.CDS.2948

257. diacylglycerol kinase n C16 1 (R_rxn08298), EC 2.7.1.107
   ATP + 1,2-Diacyl-sn-glycerol (dihexadec-9-enoyl, n-C16:1) → ADP + 1,2-dihexadec-9-enoyl-sn-glycerol 3-phosphate  (cytosol)
   Genes: Aeromonas_bestiarum_S19_bc19__testmultiplegenomes.RAST.CDS.3518

258. CDP diacylglycerol synthetase n C16 1 (R_rxn08310), EC 2.7.7.41
   CTP + 1,2-dihexadec-9-enoyl-sn-glycerol 3-phosphate → H+ + Diphosphate + CDP-1,2-dihexadec-9-enoylglycerol  (cytosol)
   Genes: Aeromonas_bestiarum_S19_bc19__testmultiplegenomes.RAST.CDS.2948

259. diacylglycerol kinase n C18 0 (R_rxn08299), EC 2.7.1.107
   ATP + 1,2-Diacyl-sn-glycerol (dioctadecanoyl, n-C18:0) → ADP + 1,2-dioctadecanoyl-sn-glycerol 3-phosphate  (cytosol)
   Genes: Aeromonas_bestiarum_S19_bc19__testmultiplegenomes.RAST.CDS.3518

260. fatty acid CoA thioesterase tetradecenoate (R_rxn08442)
   H2O + Tetradecenoyl-CoA;(2E)-Tetradecenoyl-CoA → 2 H+ + CoA + Tetradecenoate (n-C14:1)  (cytosol)
   Genes: Aeromonas_bestiarum_S19_bc19__testmultiplegenomes.RAST.CDS.3324

261. enterobactin FeIII binding spontaneous (R_rxn08502)
   Enterochelin + Iron (Fe3+) → Fe-enterobactin  (extracellular space)
   Genes: unknown gene

262. GDP mannose mannosyl hydrolase (R_rxn08599)
   H2O + GDP-D-mannose ⇌ GDP + D-Mannose  (cytosol)
   Genes: Aeromonas_bestiarum_S19_bc19__testmultiplegenomes.RAST.CDS.3345

263. Gp4G hydrolase (R_rxn08667)
   H2O + gppppg ⇌ 2 GDP  (cytosol)
   Genes: Aeromonas_bestiarum_S19_bc19__testmultiplegenomes.RAST.CDS.773

264. LPS heptose kinase I LPS core synthesis (R_rxn08708)
   ATP + Heptosyl-heptosyl-kdo2-lipidA → 4 H+ + ADP + Phospho-heptosyl-heptosyl-kdo2-lipidA  (cytosol)
   Genes: unknown gene

265. heptosyltransferase III LPS core synthesis (R_rxn08712)
   ADP-L-glycero-D-manno-heptose + Phospho-heptosyl-heptosyl-kdo2-lipidA → ADP + Heptosyl-phospho-heptosyl-heptosyl-kdo2-lipidA  (cytosol)
   Genes: unknown gene

266. LPS heptose kinase II LPS core synthesis (R_rxn08709)
   ATP + Heptosyl-phospho-heptosyl-heptosyl-kdo2-lipidA → H+ + ADP + Phospho-heptosyl-phospho-heptosyl-heptosyl-kdo2-lipidA  (cytosol)
   Genes: unknown gene

267. 3 deoxy D manno octulosonic acid transferase III LPS core biosynthesis (R_rxn08954)
   CMP-3-deoxy-D-manno-octulosonate + Phospho-heptosyl-phospho-heptosyl-heptosyl-kdo2-lipidA → H+ + CMP + Kdo-phospho-heptosyl-phospho-heptosyl-heptosyl-kdo2-lipidA  (cytosol)
   Genes: unknown gene

268. rhamnosyltransferase I LPS core biosynthesis (R_rxn09225)
   4 H+ + DTDP-L-rhamnose + Kdo-phospho-heptosyl-phospho-heptosyl-heptosyl-kdo2-lipidA → DTDP + Inner core oligosaccharide lipid A (E coli)  (cytosol)
   Genes: unknown gene

269. glucosyltransferase I LPS core synthesis (R_rxn08618)
   UDPglucose + Inner core oligosaccharide lipid A (E coli) → 4 H+ + UDP + Glucosyl-inner core oligosaccharide lipid A  (cytosol)
   Genes: unknown gene

270. galactosyltransferase I LPS core synthesis (R_rxn08583)
   UDPglucose + Glucosyl-inner core oligosaccharide lipid A → UDP + Galactosyl-glucosyl-inner core oligosaccharide lipid A  (cytosol)
   Genes: unknown gene

271. glucosyltransferase II LPS core synthesis (R_rxn08619)
   UDPglucose + Galactosyl-glucosyl-inner core oligosaccharide lipid A → UDP + Glucosyl-galactosyl-glucosyl-inner core oligosaccharide lipid A  (cytosol)
   Genes: unknown gene

272. glucosyltransferase III LPS core synthesis (R_rxn08620)
   UDPglucose + Glucosyl-galactosyl-glucosyl-inner core oligosaccharide lipid A → UDP + Glucosyl-glucosyl-galactosyl-glucosyl-inner core oligosaccharide lipid A  (cytosol)
   Genes: unknown gene

273. heptosyltransferase IV LPS core synthesis (R_rxn08713)
   ADP-L-glycero-D-manno-heptose + Glucosyl-glucosyl-galactosyl-glucosyl-inner core oligosaccharide lipid A → ADP + Core oligosaccharide lipid A  (cytosol)
   Genes: unknown gene

274. Lysophospholipase L2 2 acylglycerophosphotidate n C14 1 (R_rxn08819), EC 3.1.1.5
   H2O + 2-tetradec-7-enoyl-sn-glycerol 3-phosphate → 2 H+ + Glycerol 3-phosphate + Tetradecenoate (n-C14:1)  (cytosol)
   Genes: Aeromonas_bestiarum_S19_bc19__testmultiplegenomes.RAST.CDS.1777

275. Lysophospholipase L2 2 acylglycerophosphoethanolamine n C14 1 (R_rxn08840), EC 3.1.1.5
   H2O + 2-Acyl-sn-glycero-3-phosphoethanolamine (n-C14:1) → H+ + Sn-Glycero-3-phosphoethanolamine + Tetradecenoate (n-C14:1)  (cytosol)
   Genes: Aeromonas_bestiarum_S19_bc19__testmultiplegenomes.RAST.CDS.1777

276. Lysophospholipase L2 2 acylglycerophosphoglycerol n C14 1 (R_rxn08847), EC 3.1.1.5
   H2O + 2-Acyl-sn-glycero-3-phosphoglycerol (n-C14:1) → H+ + Tetradecenoate (n-C14:1) + Glycerophosphoglycerol  (cytosol)
   Genes: Aeromonas_bestiarum_S19_bc19__testmultiplegenomes.RAST.CDS.1777

277. murein D D carboxypeptidase murein5px4p periplasm (R_rxn08890), EC 3.4.16.4
   H2O + Two disacharide linked murein units, pentapeptide crosslinked tetrapeptide (A2pm->D-ala) (middle of chain) ⇌ D-Alanine + Two disacharide linked murein units, tetrapeptide corsslinked tetrapeptide (A2pm->D-ala) (middle of chain)  (cytosol)
   Genes: Aeromonas_bestiarum_S19_bc19__testmultiplegenomes.RAST.CDS.3695 or Aeromonas_bestiarum_S19_bc19__testmultiplegenomes.RAST.CDS.652

278. murein D D carboxypeptidase murein5p4p periplasm (R_rxn08893), EC 3.4.16.4
   H2O + Two linked disacharide pentapeptide and tetrapeptide murein units (uncrosslinked, middle of chain) ⇌ D-Alanine + Two linked disacharide tetrapeptide murein units (uncrosslinked, middle of chain)  (cytosol)
   Genes: Aeromonas_bestiarum_S19_bc19__testmultiplegenomes.RAST.CDS.3695 or Aeromonas_bestiarum_S19_bc19__testmultiplegenomes.RAST.CDS.652

279. murein D D endopeptidase murein4px4px4p periplasm (R_rxn08898)
   H2O + Three disacharide linked murein units (tetrapeptide crosslinked tetrapeptide (A2pm->D-ala) & tetrapeptide corsslinked tetrapeptide (A2pm->D-ala)) (middle of chain) ⇌ Three disacharide linked murein units (tetrapeptide crosslinked tetrapeptide (A2pm->D-ala), one uncrosslinked tetrapaptide) (middle of chain)  (cytosol)
   Genes: Aeromonas_bestiarum_S19_bc19__testmultiplegenomes.RAST.CDS.3695 or Aeromonas_bestiarum_S19_bc19__testmultiplegenomes.RAST.CDS.652

280. RXN0 5107c (R_rxn09014), EC 3.6.1.-
   H2O + DTTP → 2 H+ + Diphosphate + DTMP  (cytosol)
   Genes: Aeromonas_bestiarum_S19_bc19__testmultiplegenomes.RAST.CDS.894

281. polyphosphate kinase (R_rxn09176), EC 2.7.4.1
   ATP + Phosphate ⇌ ADP + Diphosphate  (cytosol)
   Genes: Aeromonas_bestiarum_S19_bc19__testmultiplegenomes.RAST.CDS.3404

282. Sulfate adenyltransferase (R_rxn09240)
   ATP + H2O + GTP + Sulfate → H+ + Phosphate + Diphosphate + GDP + Adenosine 5'-phosphosulfate  (cytosol)
   Genes: Aeromonas_bestiarum_S19_bc19__testmultiplegenomes.RAST.CDS.2500 and Aeromonas_bestiarum_S19_bc19__testmultiplegenomes.RAST.CDS.2501

283. Spermidine acetyltransferase N8 (R_rxn09265), EC 2.3.1.57
   Acetyl-CoA + Spermidine → H+ + CoA + N8-Acetylspermidine  (cytosol)
   Genes: Aeromonas_bestiarum_S19_bc19__testmultiplegenomes.RAST.CDS.3535

284. 6 phospho beta glucosidase (R_rxn09992)
   H2O + salc6p → D-Glucose 6-phosphate + 2 Hydroxymethyl phenol  (cytosol)
   Genes: Aeromonas_bestiarum_S19_bc19__testmultiplegenomes.RAST.CDS.3964 or Aeromonas_bestiarum_S19_bc19__testmultiplegenomes.RAST.CDS.1159

285. NAD kinase dTTP (R_rxn10060), EC 2.7.1.23
   NAD+ + DTTP → H+ + NADP+ + DTDP  (cytosol)
   Genes: Aeromonas_bestiarum_S19_bc19__testmultiplegenomes.RAST.CDS.321

286. succinate dehyrdogenase (R_rxn10126)
   FADH2 + Ubiquinone-8 → H+ + FAD + Ubiquinol-8  (cytosol)
   Genes: Aeromonas_bestiarum_S19_bc19__testmultiplegenomes.RAST.CDS.4397 or Aeromonas_bestiarum_S19_bc19__testmultiplegenomes.RAST.CDS.4396

287. isoheptadecanoyl Diacylglycerol kinase (R_rxn10253), EC 2.7.1.107
   ATP + 12dihdglyc ⇌ ADP + pai17  (cytosol)
   Genes: Aeromonas_bestiarum_S19_bc19__testmultiplegenomes.RAST.CDS.3518

288. isoheptadecanoyl phosphatidate cytidylyltransferase (R_rxn10220), EC 2.7.7.41
   CTP + pai17 → H+ + Diphosphate + cdpdihpdecg  (cytosol)
   Genes: Aeromonas_bestiarum_S19_bc19__testmultiplegenomes.RAST.CDS.2948

289. anteisoheptadecanoyl Diacylglycerol kinase (R_rxn10254), EC 2.7.1.107
   ATP + 12daihdglyc ⇌ ADP + paai17  (cytosol)
   Genes: Aeromonas_bestiarum_S19_bc19__testmultiplegenomes.RAST.CDS.3518

290. anteisoheptadecanoyl phosphatidate cytidylyltransferase (R_rxn10221), EC 2.7.7.41
   CTP + paai17 → H+ + Diphosphate + cdpdaihpdecg  (cytosol)
   Genes: Aeromonas_bestiarum_S19_bc19__testmultiplegenomes.RAST.CDS.2948

291. isotetradecanoyl Diacylglycerol kinase (R_rxn10255), EC 2.7.1.107
   ATP + 12ditdglyc ⇌ ADP + pai14  (cytosol)
   Genes: Aeromonas_bestiarum_S19_bc19__testmultiplegenomes.RAST.CDS.3518

292. isotetradecanoyl phosphatidate cytidylyltransferase (R_rxn10222), EC 2.7.7.41
   CTP + pai14 → H+ + Diphosphate + cdpditdecg  (cytosol)
   Genes: Aeromonas_bestiarum_S19_bc19__testmultiplegenomes.RAST.CDS.2948

293. isopentadecanoyl Diacylglycerol kinase (R_rxn10256), EC 2.7.1.107
   ATP + 12dipdglyc ⇌ ADP + pai15  (cytosol)
   Genes: Aeromonas_bestiarum_S19_bc19__testmultiplegenomes.RAST.CDS.3518

294. isopentadecanoyl phosphatidate cytidylyltransferase (R_rxn10223), EC 2.7.7.41
   CTP + pai15 → H+ + Diphosphate + cdpdipdecg  (cytosol)
   Genes: Aeromonas_bestiarum_S19_bc19__testmultiplegenomes.RAST.CDS.2948

295. anteisopentadecanoyl Diacylglycerol kinase (R_rxn10257), EC 2.7.1.107
   ATP + 12daipdglyc ⇌ ADP + paai15  (cytosol)
   Genes: Aeromonas_bestiarum_S19_bc19__testmultiplegenomes.RAST.CDS.3518

296. anteisopentadecanoyl phosphatidate cytidylyltransferase (R_rxn10224), EC 2.7.7.41
   CTP + paai15 → H+ + Diphosphate + cdpdaipdecg  (cytosol)
   Genes: Aeromonas_bestiarum_S19_bc19__testmultiplegenomes.RAST.CDS.2948

297. isohexadecanoyl Diacylglycerol kinase (R_rxn10258), EC 2.7.1.107
   ATP + 12dixdglyc → ADP + pai16  (cytosol)
   Genes: Aeromonas_bestiarum_S19_bc19__testmultiplegenomes.RAST.CDS.3518

298. isohexadecanoyl phosphatidate cytidylyltransferase (R_rxn10225), EC 2.7.7.41
   CTP + pai16 → H+ + Diphosphate + cdpdihdecg  (cytosol)
   Genes: Aeromonas_bestiarum_S19_bc19__testmultiplegenomes.RAST.CDS.2948

299. 4 phosphonooxythreonine NAD oxidoreductase (R_rxn11663), EC 1.1.1.262
   NAD+ + O-Phospho-4-hydroxy-L-threonine → CO2 + NADH + 3a2opp  (cytosol)
   Genes: Aeromonas_bestiarum_S19_bc19__testmultiplegenomes.RAST.CDS.770

300. Methyltransferase (R_rxn11944), EC 2.1.1.-
   S-Adenosyl-L-methionine + thglu → H+ + S-Adenosyl-L-homocysteine + 5mthglu  (cytosol)
   Genes: Aeromonas_bestiarum_S19_bc19__testmultiplegenomes.RAST.CDS.3736

301. methionyl aminopeptidase (R_rxn12638)
   H2O + Glycylproline → Glycine + L-Proline  (cytosol)
   Genes: Aeromonas_bestiarum_S19_bc19__testmultiplegenomes.RAST.CDS.2942 or Aeromonas_bestiarum_S19_bc19__testmultiplegenomes.RAST.CDS.50 or Aeromonas_bestiarum_S19_bc19__testmultiplegenomes.RAST.CDS.4061 or Aeromonas_bestiarum_S19_bc19__testmultiplegenomes.RAST.CDS.2363 or Aeromonas_bestiarum_S19_bc19__testmultiplegenomes.RAST.CDS.50 or (Aeromonas_bestiarum_S19_bc19__testmultiplegenomes.RAST.CDS.4699 or Aeromonas_bestiarum_S19_bc19__testmultiplegenomes.RAST.CDS.4698)

302. proline oxidase (R_rxn13741), EC 1.5.1.2
   L-Proline + Ubiquinone-8 → H+ + 1-Pyrroline-5-carboxylate + Ubiquinol-8  (cytosol)
   Genes: Aeromonas_bestiarum_S19_bc19__testmultiplegenomes.RAST.CDS.937

303. RXN0 6979c (R_rxn12643), EC 3.4.13.18
   H2O + L alaninylleucine → L-Alanine + L-Leucine  (cytosol)
   Genes: Aeromonas_bestiarum_S19_bc19__testmultiplegenomes.RAST.CDS.2942 or Aeromonas_bestiarum_S19_bc19__testmultiplegenomes.RAST.CDS.50 or Aeromonas_bestiarum_S19_bc19__testmultiplegenomes.RAST.CDS.4061 or Aeromonas_bestiarum_S19_bc19__testmultiplegenomes.RAST.CDS.2363 or Aeromonas_bestiarum_S19_bc19__testmultiplegenomes.RAST.CDS.50 or (Aeromonas_bestiarum_S19_bc19__testmultiplegenomes.RAST.CDS.4699 or Aeromonas_bestiarum_S19_bc19__testmultiplegenomes.RAST.CDS.4698)

304. Protein biosynthesis (R_rxn13782)
   → proteinsynth  (cytosol)
   Genes: (Aeromonas_bestiarum_S19_bc19__testmultiplegenomes.RAST.CDS.2943 and Aeromonas_bestiarum_S19_bc19__testmultiplegenomes.RAST.CDS.1974 and Aeromonas_bestiarum_S19_bc19__testmultiplegenomes.RAST.CDS.1987 and Aeromonas_bestiarum_S19_bc19__testmultiplegenomes.RAST.CDS.4023 and Aeromonas_bestiarum_S19_bc19__testmultiplegenomes.RAST.CDS.4692 and Aeromonas_bestiarum_S19_bc19__testmultiplegenomes.RAST.CDS.1055 and Aeromonas_bestiarum_S19_bc19__testmultiplegenomes.RAST.CDS.1980 and Aeromonas_bestiarum_S19_bc19__testmultiplegenomes.RAST.CDS.2354 and Aeromonas_bestiarum_S19_bc19__testmultiplegenomes.RAST.CDS.1432 and Aeromonas_bestiarum_S19_bc19__testmultiplegenomes.RAST.CDS.2684 and Aeromonas_bestiarum_S19_bc19__testmultiplegenomes.RAST.CDS.1991 and (Aeromonas_bestiarum_S19_bc19__testmultiplegenomes.RAST.CDS.2361 or Aeromonas_bestiarum_S19_bc19__testmultiplegenomes.RAST.CDS.2360) and Aeromonas_bestiarum_S19_bc19__testmultiplegenomes.RAST.CDS.1990 and Aeromonas_bestiarum_S19_bc19__testmultiplegenomes.RAST.CDS.1643 and Aeromonas_bestiarum_S19_bc19__testmultiplegenomes.RAST.CDS.1642 and Aeromonas_bestiarum_S19_bc19__testmultiplegenomes.RAST.CDS.1977 and Aeromonas_bestiarum_S19_bc19__testmultiplegenomes.RAST.CDS.641 and Aeromonas_bestiarum_S19_bc19__testmultiplegenomes.RAST.CDS.1442 and Aeromonas_bestiarum_S19_bc19__testmultiplegenomes.RAST.CDS.1988 and Aeromonas_bestiarum_S19_bc19__testmultiplegenomes.RAST.CDS.1983 and Aeromonas_bestiarum_S19_bc19__testmultiplegenomes.RAST.CDS.3492 and Aeromonas_bestiarum_S19_bc19__testmultiplegenomes.RAST.CDS.1318 and Aeromonas_bestiarum_S19_bc19__testmultiplegenomes.RAST.CDS.1986 and Aeromonas_bestiarum_S19_bc19__testmultiplegenomes.RAST.CDS.881 and Aeromonas_bestiarum_S19_bc19__testmultiplegenomes.RAST.CDS.785 and Aeromonas_bestiarum_S19_bc19__testmultiplegenomes.RAST.CDS.1520 and Aeromonas_bestiarum_S19_bc19__testmultiplegenomes.RAST.CDS.1441 and Aeromonas_bestiarum_S19_bc19__testmultiplegenomes.RAST.CDS.1971 and Aeromonas_bestiarum_S19_bc19__testmultiplegenomes.RAST.CDS.1985 and (Aeromonas_bestiarum_S19_bc19__testmultiplegenomes.RAST.CDS.1790 or Aeromonas_bestiarum_S19_bc19__testmultiplegenomes.RAST.CDS.579) and Aeromonas_bestiarum_S19_bc19__testmultiplegenomes.RAST.CDS.304 and Aeromonas_bestiarum_S19_bc19__testmultiplegenomes.RAST.CDS.4027 and (Aeromonas_bestiarum_S19_bc19__testmultiplegenomes.RAST.CDS.484 or Aeromonas_bestiarum_S19_bc19__testmultiplegenomes.RAST.CDS.1153) and Aeromonas_bestiarum_S19_bc19__testmultiplegenomes.RAST.CDS.1970 and Aeromonas_bestiarum_S19_bc19__testmultiplegenomes.RAST.CDS.1010 and Aeromonas_bestiarum_S19_bc19__testmultiplegenomes.RAST.CDS.784 and Aeromonas_bestiarum_S19_bc19__testmultiplegenomes.RAST.CDS.1972 and Aeromonas_bestiarum_S19_bc19__testmultiplegenomes.RAST.CDS.1819 and Aeromonas_bestiarum_S19_bc19__testmultiplegenomes.RAST.CDS.1910 and Aeromonas_bestiarum_S19_bc19__testmultiplegenomes.RAST.CDS.265 and (Aeromonas_bestiarum_S19_bc19__testmultiplegenomes.RAST.CDS.2609 or Aeromonas_bestiarum_S19_bc19__testmultiplegenomes.RAST.CDS.2608) and Aeromonas_bestiarum_S19_bc19__testmultiplegenomes.RAST.CDS.4412 and Aeromonas_bestiarum_S19_bc19__testmultiplegenomes.RAST.CDS.1058 and (Aeromonas_bestiarum_S19_bc19__testmultiplegenomes.RAST.CDS.4411 or Aeromonas_bestiarum_S19_bc19__testmultiplegenomes.RAST.CDS.1582) and Aeromonas_bestiarum_S19_bc19__testmultiplegenomes.RAST.CDS.1431 and Aeromonas_bestiarum_S19_bc19__testmultiplegenomes.RAST.CDS.4125 and Aeromonas_bestiarum_S19_bc19__testmultiplegenomes.RAST.CDS.4108 and Aeromonas_bestiarum_S19_bc19__testmultiplegenomes.RAST.CDS.4339 and Aeromonas_bestiarum_S19_bc19__testmultiplegenomes.RAST.CDS.1984 and Aeromonas_bestiarum_S19_bc19__testmultiplegenomes.RAST.CDS.1040 and Aeromonas_bestiarum_S19_bc19__testmultiplegenomes.RAST.CDS.1979 and Aeromonas_bestiarum_S19_bc19__testmultiplegenomes.RAST.CDS.1011 and Aeromonas_bestiarum_S19_bc19__testmultiplegenomes.RAST.CDS.1992 and Aeromonas_bestiarum_S19_bc19__testmultiplegenomes.RAST.CDS.1978 and Aeromonas_bestiarum_S19_bc19__testmultiplegenomes.RAST.CDS.1012 and Aeromonas_bestiarum_S19_bc19__testmultiplegenomes.RAST.CDS.1975 and Aeromonas_bestiarum_S19_bc19__testmultiplegenomes.RAST.CDS.1994 and Aeromonas_bestiarum_S19_bc19__testmultiplegenomes.RAST.CDS.1319 and Aeromonas_bestiarum_S19_bc19__testmultiplegenomes.RAST.CDS.1043 and Aeromonas_bestiarum_S19_bc19__testmultiplegenomes.RAST.CDS.1976 and Aeromonas_bestiarum_S19_bc19__testmultiplegenomes.RAST.CDS.690 and Aeromonas_bestiarum_S19_bc19__testmultiplegenomes.RAST.CDS.1982 and Aeromonas_bestiarum_S19_bc19__testmultiplegenomes.RAST.CDS.1981 and Aeromonas_bestiarum_S19_bc19__testmultiplegenomes.RAST.CDS.1973 and Aeromonas_bestiarum_S19_bc19__testmultiplegenomes.RAST.CDS.1968 and Aeromonas_bestiarum_S19_bc19__testmultiplegenomes.RAST.CDS.4025 and Aeromonas_bestiarum_S19_bc19__testmultiplegenomes.RAST.CDS.4028 and Aeromonas_bestiarum_S19_bc19__testmultiplegenomes.RAST.CDS.1739 and Aeromonas_bestiarum_S19_bc19__testmultiplegenomes.RAST.CDS.4026 and Aeromonas_bestiarum_S19_bc19__testmultiplegenomes.RAST.CDS.1969 and Aeromonas_bestiarum_S19_bc19__testmultiplegenomes.RAST.CDS.1818) or Aeromonas_bestiarum_S19_bc19__testmultiplegenomes.RAST.CDS.2974 or Aeromonas_bestiarum_S19_bc19__testmultiplegenomes.RAST.CDS.4138 or Aeromonas_bestiarum_S19_bc19__testmultiplegenomes.RAST.CDS.1443 or Aeromonas_bestiarum_S19_bc19__testmultiplegenomes.RAST.CDS.1440

305. DNA replication (R_rxn13783)
   → dnarep  (cytosol)
   Genes: Aeromonas_bestiarum_S19_bc19__testmultiplegenomes.RAST.CDS.183 or (Aeromonas_bestiarum_S19_bc19__testmultiplegenomes.RAST.CDS.1744 and Aeromonas_bestiarum_S19_bc19__testmultiplegenomes.RAST.CDS.2993 and Aeromonas_bestiarum_S19_bc19__testmultiplegenomes.RAST.CDS.3321 and Aeromonas_bestiarum_S19_bc19__testmultiplegenomes.RAST.CDS.3322 and Aeromonas_bestiarum_S19_bc19__testmultiplegenomes.RAST.CDS.2959 and Aeromonas_bestiarum_S19_bc19__testmultiplegenomes.RAST.CDS.4019 and Aeromonas_bestiarum_S19_bc19__testmultiplegenomes.RAST.CDS.3061 and Aeromonas_bestiarum_S19_bc19__testmultiplegenomes.RAST.CDS.643 and Aeromonas_bestiarum_S19_bc19__testmultiplegenomes.RAST.CDS.4098 and Aeromonas_bestiarum_S19_bc19__testmultiplegenomes.RAST.CDS.1583 and Aeromonas_bestiarum_S19_bc19__testmultiplegenomes.RAST.CDS.1745 and Aeromonas_bestiarum_S19_bc19__testmultiplegenomes.RAST.CDS.1747 and Aeromonas_bestiarum_S19_bc19__testmultiplegenomes.RAST.CDS.1370 and Aeromonas_bestiarum_S19_bc19__testmultiplegenomes.RAST.CDS.4214) or Aeromonas_bestiarum_S19_bc19__testmultiplegenomes.RAST.CDS.3981 or Aeromonas_bestiarum_S19_bc19__testmultiplegenomes.RAST.CDS.2362 or Aeromonas_bestiarum_S19_bc19__testmultiplegenomes.RAST.CDS.879

306. RNA transcription (R_rxn13784)
   → rnatrans  (cytosol)
   Genes: Aeromonas_bestiarum_S19_bc19__testmultiplegenomes.RAST.CDS.1738 and Aeromonas_bestiarum_S19_bc19__testmultiplegenomes.RAST.CDS.878 and Aeromonas_bestiarum_S19_bc19__testmultiplegenomes.RAST.CDS.4403 and (Aeromonas_bestiarum_S19_bc19__testmultiplegenomes.RAST.CDS.1439 or Aeromonas_bestiarum_S19_bc19__testmultiplegenomes.RAST.CDS.1438) and Aeromonas_bestiarum_S19_bc19__testmultiplegenomes.RAST.CDS.694 and (Aeromonas_bestiarum_S19_bc19__testmultiplegenomes.RAST.CDS.1439 or Aeromonas_bestiarum_S19_bc19__testmultiplegenomes.RAST.CDS.1438) and Aeromonas_bestiarum_S19_bc19__testmultiplegenomes.RAST.CDS.913 and Aeromonas_bestiarum_S19_bc19__testmultiplegenomes.RAST.CDS.1993

307. enterochelin synthase (R_rxn13827)
   3 (2,3-Dihydroxybenzoyl)adenylate + 3 L-seryl-AMP ⇌ 9 H+ + 6 AMP + Enterochelin  (cytosol)
   Genes: Aeromonas_bestiarum_S19_bc19__testmultiplegenomes.RAST.CDS.3950

308. 4 amino 4 deoxy alpha L arabinopyranosyl ditrans octacis undecaprenyl phosphate lipid IVA 4 amino 4 deoxy beta L arabinopyranosyltransferase (R_rxn16615), EC 2.4.2.43
   2,3,2'3'-Tetrakis(beta-hydroxymyristoyl)-D-glucosaminyl-1,6-beta-D-glucosamine 1,4'-bisphosphate + Undecaprenyl phosphate alpha-L-Ara4N ⇌ (2Z,6Z,10Z,14Z,18Z,22Z,26Z,30Z,34E,38E)-3,7,11,15,19,23,27,31,35,39,43-undecamethyltetratetraconta-2,6,10,14,18,22,26,30,34,38,42-undecaen-1-yl phosphate + Lipid IIA  (cytosol)
   Genes: Aeromonas_bestiarum_S19_bc19__testmultiplegenomes.RAST.CDS.726

309. RXN 13329c (R_rxn23589)
   Ammonium + Glyoxylate → H2O + imogly  (cytosol)
   Genes: unknown gene

310. reduced riboflavin NADP plus oxidoreductase (R_rxn03976), EC 1.5.1.30, 1.5.1.41
   NADP+ + Reduced riboflavin ⇌ 2 H+ + Riboflavin + NADPH  (cytosol)
   Genes: Aeromonas_bestiarum_S19_bc19__testmultiplegenomes.RAST.CDS.1673

311. reduced riboflavin NAD plus oxidoreductase (R_rxn08521), EC 1.5.1.30, 1.5.1.41
   2 H+ + Riboflavin + NADH ⇌ NAD+ + Reduced riboflavin  (cytosol)
   Genes: Aeromonas_bestiarum_S19_bc19__testmultiplegenomes.RAST.CDS.1673

312. biotin carboxyl carrier protein carbon dioxide ligase ADP forming (R_rxn06672), EC 6.3.4.14
   ATP + Bicarbonate + Holocarboxylase (biotin covalent bound to Lys residue of apoC) → H+ + ADP + Phosphate + Apocarboxylase (Lys residue)  (cytosol)
   Genes: Aeromonas_bestiarum_S19_bc19__testmultiplegenomes.RAST.CDS.2706 and Aeromonas_bestiarum_S19_bc19__testmultiplegenomes.RAST.CDS.1448 and Aeromonas_bestiarum_S19_bc19__testmultiplegenomes.RAST.CDS.2705

313. Acetyl CoA carbon dioxide ligase ADP forming (R_rxn06673), EC 6.4.1.2
   Acetyl-CoA + Apocarboxylase (Lys residue) → Malonyl CoA + Holocarboxylase (biotin covalent bound to Lys residue of apoC)  (cytosol)
   Genes: Aeromonas_bestiarum_S19_bc19__testmultiplegenomes.RAST.CDS.3581 and Aeromonas_bestiarum_S19_bc19__testmultiplegenomes.RAST.CDS.2960